Valine, leucine and isoleucine degradation in Pyrobaculum arsenaticum (strain DSM 13514 / JCM 11321)
Subsystem of Path2Models BMID000000141621, a genome-scale metabolic model of Pyrobaculum arsenaticum (strain DSM 13514 / JCM 11321). It holds 16 reactions and 30 genes.
The model assigns no subsystems; reactions are grouped by the KEGG pathway of their KEGG reaction, so a group may be only a fragment of its pathway. Arrows are two-way because the pipeline did not curate directions.

- H(+) + CoA + (3S)-3-hydroxy-3-methylglutaryl-CoA(5-) ⇌ acetoacetyl-CoA(4-) + H2O + acetyl-CoA(4-) in the intracellular. acetyl-CoA:acetoacetyl-CoA C-acetyltransferase (thioester-hydrolysing, carboxymethyl-forming) (EC 2.3.3.10, 4.1.3.5), encoded by PARS_RS04015.
- CoA + acetoacetyl-CoA(4-) ⇌ 2 acetyl-CoA(4-) in the intracellular. Acetyl-CoA:acetyl-CoA C-acetyltransferase (EC 2.3.1.16, 2.3.1.9), encoded by PARS_RS01575 or PARS_RS02320 or PARS_RS05415.
- CoA + 2-methylacetoacetyl-CoA(4-) ⇌ acetyl-CoA(4-) + propionyl-CoA(4-) in the intracellular. acetyl-CoA:propanoyl-CoA 2-C-acetyltransferase (EC 2.3.1.16, 2.3.1.9), encoded by PARS_RS04025.
- CoA + NAD(+) + (S)-methylmalonate semialdehyde ⇌ NADH(2-) + CO(2) + propionyl-CoA(4-) in the intracellular. (S)-Methylmalonate semialdehyde:NAD+ oxidoreductase (CoA-propanoylating) (EC 1.2.1.27), encoded by PARS_RS02585.
- H(+) + CO(2) + reduced ferredoxin + isobutyryl-CoA ⇌ CoA + oxidized ferredoxin + 3-methyl-2-oxobutanoate in the intracellular. 3-methyl-2-oxobutanoate:ferredoxin oxidoreductase (decarboxylating;CoA-2-methylpropanoylating) (EC 1.2.7.7), encoded by MetaCyc_GHGQ_1730_MONOMER or MetaCyc_GHGQ_1727_MONOMER.
- 3-methyl-2-oxobutanoate + L-glutamate ⇌ L-valine zwitterion + 2-oxoglutarate in the intracellular. L-Valine:2-oxoglutarate aminotransferase (EC 2.6.1.42, 2.6.1.6), encoded by PARS_RS08690 or MetaCyc_GHGQ_1743_MONOMER.
- 2-oxoglutarate + L-isoleucine zwitterion ⇌ (S)-3-methyl-2-oxovalerate + L-glutamate in the intracellular. L-Isoleucine:2-oxoglutarate aminotransferase (EC 2.6.1.42, 2.6.1.67), encoded by PARS_RS08690 or MetaCyc_GHGQ_1743_MONOMER.
- H2O + L-isoleucine zwitterion + dioxygen ⇌ NH4(+) + hydrogen peroxide + (S)-3-methyl-2-oxovalerate in the intracellular. L-Isoleucine:oxygen oxidoreductase (deaminating) (EC 1.4.3.2), encoded by PARS_RS08690.
- H(+) + NADH(2-) + NH4(+) + 4-methyl-2-oxopentanoate ⇌ L-leucine zwitterion + H2O + NAD(+) in the intracellular. L-leucine:NAD+ oxidoreductase (deaminating) (EC 1.4.1.9), encoded by PARS_RS08690.
- 4-methyl-2-oxopentanoate + L-glutamate ⇌ L-leucine zwitterion + 2-oxoglutarate in the intracellular. L-Leucine:2-oxoglutarate aminotransferase (EC 2.6.1.42, 2.6.1.6, 2.6.1.67), encoded by PARS_RS08690 or MetaCyc_GHGQ_1743_MONOMER.
- 3-hydroxy-2-isobutyrate + NAD(+) ⇌ H(+) + NADH(2-) + (S)-methylmalonate semialdehyde in the intracellular. 3-Hydroxy-2-methylpropanoate:NAD+ oxidoreductase (EC 1.1.1.31, 1.1.1.35), encoded by PARS_RS01210.
- H(+) + NADH(2-) + NH4(+) + 3-methyl-2-oxobutanoate ⇌ L-valine zwitterion + H2O + NAD(+) in the intracellular. L-Valine:NAD+ oxidoreductase(deaminating) (EC 1.4.1.23, 1.4.1.9), encoded by PARS_RS08690.
- H(+) + NADH(2-) + Enzyme N6-(lipoyl)lysine ⇌ dihydrolipoylprotein + NAD(+) in the intracellular. enzyme N6-(dihydrolipoyl)lysine:NAD+ oxidoreductase (EC 1.8.1.4), encoded by PARS_RS00705 or PARS_RS00710 or PARS_RS06290 or PARS_RS06295 or PARS_RS05985 or PARS_RS05990 or PARS_RS05995 or PARS_RS00980 or PARS_RS00985 or PARS_RS00990 or porB or porB or PARS_RS08625 or PARS_RS08630 or PARS_RS08635 or PARS_RS11540 or PARS_RS11545 or PARS_RS11550.
- AH2 + methacrylyl-CoA ⇌ isobutyryl-CoA + an oxidized electron acceptor in the intracellular. 2-methylpropanoyl-CoA:(acceptor) 2,3-oxidoreductase (EC 1.3.8.1, 1.3.8.7, 1.3.99.-, 1.3.99.12), encoded by PARS_RS10670 or PARS_RS02315.
- AH2 + 2-methylbut-2-enoyl-CoA ⇌ 2-methylbutanoyl-CoA + an oxidized electron acceptor in the intracellular. (S)-2-methylbutanoyl-CoA:acceptor 2,3-oxidoreductase (EC 1.3.8.1, 1.3.8.7, 1.3.99.12, 1.3.99.2, 1.3.99.3), encoded by PARS_RS10670 or PARS_RS02315.
- H(+) + isovaleryl-CoA + FAD ⇌ H(+) + FADH2 + 3-methylbut-2-enoyl-CoA in the intracellular. 3-methylbutanoyl-CoA:(acceptor) 2,3-oxidoreductase (EC 1.3.8.4, 1.3.8.7, 1.3.99.10, 1.3.99.3), encoded by PARS_RS10670.

Genes: PARS_RS01575, PARS_RS02320, PARS_RS05415, PARS_RS04015, PARS_RS08690, MetaCyc_GHGQ_1743_MONOMER, PARS_RS04025, PARS_RS02585, PARS_RS01210, PARS_RS10670, PARS_RS02315, PARS_RS00705, PARS_RS00710, PARS_RS06290, PARS_RS06295, PARS_RS05985, PARS_RS05990, PARS_RS05995, PARS_RS00980, PARS_RS00985, PARS_RS00990, porB, PARS_RS08625, PARS_RS08630, PARS_RS08635, PARS_RS11540, PARS_RS11545, PARS_RS11550, MetaCyc_GHGQ_1730_MONOMER, MetaCyc_GHGQ_1727_MONOMER